Polypeptide chain elongation in Metarhizium album ARSEF 1941

Class: Protein biosynthesis. Proteins placed by automatic annotation (unreviewed entries).

Member. Genes: MAM_03031 (A0A0B2WZ85)
  ATP + H2O = ADP + phosphate + H(+) [RHEA:13065]
Other members. Genes: MEF1 (MAM_04710, A0A0B2WXW3)
